One subsystem of AGORA2 Mycoplasma pneumoniae M129 B7, a genome-scale metabolic model of Mycoplasma pneumoniae M129 B7, version 2.01: 5 reactions and 7 genes.
Reactions are grouped by the subsystem they have in other AGORA2 strains.

1. ATP:D-galacturonate 1-phosphotransferase
   ATP + D-Galacturonate ⇌ ADP + D-Galacturonate 1-phosphate  (cytoplasm)
   Genes: C985_RS03235 or udk [WP_010874918.1]

2. L-ribulose-5-phosphate 3-epimerase
   L-Ribulose 5-phosphate ⇌ L-Xylulose 5-phosphate  (cytoplasm)
   Genes: 1238993.3.287_38.peg

3. L-ribulose-phosphate 4-epimerase, EC 5.1.3.4
   L-Ribulose 5-phosphate ⇌ D-xylulose 5-phosphate(2-)  (cytoplasm)
   Genes: C985_RS02855

4. UDP-4-deoxy-4-formamido-L-arabinose:undecaprenyl-phosphate 4-deoxy-4-formamido-L-arabinosyltransferase
   Uridine 5-diphospho-beta-(4-deoxy-4-formamido-L-arabinose) + Undecaprenyl phosphate ⇌ Undecaprenyl phosphate alpha-L-Ara4FN + UDP  (cytoplasm)
   Genes: C985_RS00250

5. xylose isomerase, EC 5.3.1.5
   aldehydo-D-xylose ⇌ D-xylulose  (cytoplasm)
   Genes: WP_010874607.1 or C985_RS01410

Subsystem: Pentose and glucuronate interconversions